A KEGG organism pathway
Organism: Pungitius pungitius (ninespine stickleback) (Eukaryotes > Animals > Fishes > other Teleostei)
Derived from the reference map by orthology, which does not show that the pathway is active here.

## Reaction sequence 1
1. L-Glutamate => 4-Aminobutanoate. L-Glutamate <=> 4-Aminobutanoate + CO2 (R00261, EC 4.1.1.15). Catalysed by glutamate decarboxylase: 119209172, 119228694.
2. 4-Aminobutanoate <=> Succinate semialdehyde. 4-Aminobutanoate + 2-Oxoglutarate <=> Succinate semialdehyde + L-Glutamate (R01648, EC 2.6.1.19). Catalysed by 4-aminobutyrate aminotransferase / (S)-3-amino-2-methylpropionate transaminase: abat (119220142).
3. Succinate semialdehyde => Succinate. Succinate semialdehyde + NAD+ + H2O <=> Succinate + NADH + H+ (R00713, EC 1.2.1.24). Catalysed by succinate-semialdehyde dehydrogenase: aldh5a1 (119197655).

## Further reactions
  L-Glutamate <=> Ammonia + 2-Oxoglutarate. L-Glutamate + NAD+ + H2O <=> 2-Oxoglutarate + Ammonia + NADH + H+ (R00243, EC 1.4.1.3). Catalysed by glutamate dehydrogenase (NAD(P)+): glud1b (119212761), 119213933.
  L-Glutamate <=> Ammonia + 2-Oxoglutarate. L-Glutamate + NADP+ + H2O <=> 2-Oxoglutarate + Ammonia + NADPH + H+ (R00248, EC 1.4.1.3). Catalysed by glutamate dehydrogenase (NAD(P)+): glud1b, 119213933.
  L-Glutamate => L-Glutamine. ATP + L-Glutamate + Ammonia <=> ADP + Orthophosphate + L-Glutamine (R00253, EC 6.3.1.2). Catalysed by glutamine synthetase: glula (119209385), glulb (119216894), 119226671.
  L-Glutamine => Ammonia + L-Glutamate. L-Glutamine + H2O <=> L-Glutamate + Ammonia (R00256, EC 3.5.1.2, 6.3.5.5). Catalysed by glutaminase: 119220179, 119222774, gls2b (119229687); carbamoyl-phosphate synthase / aspartate carbamoyltransferase / dihydroorotase: cad (119194586).
  Ammonia => Carbamoyl phosphate. 2 ATP + Ammonia + CO2 + H2O <=> 2 ADP + Orthophosphate + Carbamoyl phosphate (R00149, EC 6.3.4.16). Catalysed by carbamoyl-phosphate synthase (ammonia): cps1 (119229014).
  L-Glutamine => Carbamoyl phosphate. 2 ATP + L-Glutamine + HCO3- + H2O <=> 2 ADP + Orthophosphate + L-Glutamate + Carbamoyl phosphate (R00575, EC 6.3.5.5). Catalysed by carbamoyl-phosphate synthase / aspartate carbamoyltransferase / dihydroorotase: cad.
  2-Oxoglutaramate => 2-Oxoglutarate. 2-Oxoglutaramate + H2O <=> 2-Oxoglutarate + Ammonia (R00269, EC 3.5.1.3). Catalysed by omega-amidase: nit2 (119216239).
  L-Glutamine => D-Glucosamine 6-phosphate. L-Glutamine + D-Fructose 6-phosphate <=> L-Glutamate + D-Glucosamine 6-phosphate (R00768, EC 2.6.1.16). Catalysed by glutamine---fructose-6-phosphate transaminase (isomerizing): gfpt2 (119210941), 119224555.
  L-Glutamine => 5-Phosphoribosylamine. 5-Phosphoribosylamine + Diphosphate + L-Glutamate <=> L-Glutamine + 5-Phospho-alpha-D-ribose 1-diphosphate + H2O (R01072, EC 2.4.2.14). Catalysed by amidophosphoribosyltransferase: ppat (119216568).
  (S)-1-Pyrroline-5-carboxylate <=> L-Glutamate. (S)-1-Pyrroline-5-carboxylate + NAD+ + 2 H2O <=> L-Glutamate + NADH + H+ (R00707, EC 1.2.1.88). Catalysed by 1-pyrroline-5-carboxylate dehydrogenase: aldh4a1 (119229444).
  (S)-1-Pyrroline-5-carboxylate <=> L-Glutamate. (S)-1-Pyrroline-5-carboxylate + NADP+ + 2 H2O <=> L-Glutamate + NADPH + H+ (R00708, EC 1.2.1.88). Catalysed by 1-pyrroline-5-carboxylate dehydrogenase: aldh4a1.
  Citrate => beta-Citryl-L-glutamate. ATP + Citrate + L-Glutamate <=> ADP + Orthophosphate + beta-Citryl-L-glutamate (R10677, EC 6.3.1.17). Catalysed by beta-citrylglutamate/N-acetylaspartylglutamate synthase: 119205701, rimkla (119222662).
  L-Alanine <=> Pyruvate. L-Alanine + 2-Oxoglutarate <=> Pyruvate + L-Glutamate (R00258, EC 2.6.1.2). Catalysed by alanine transaminase: si:ch211-217a12.1 (119198412), 119205966, gpt (119209789), 119216614, gpt2 (119225310).
  L-Alanine => Pyruvate. L-Alanine + Glyoxylate <=> Pyruvate + Glycine (R00369, EC 2.6.1.44). Catalysed by alanine-glyoxylate transaminase / (R)-3-amino-2-methylpropionate-pyruvate transaminase: 119226982, 119226992; alanine-glyoxylate transaminase / serine-glyoxylate transaminase / serine-pyruvate transaminase: agxtb (119209223), agxta (119217007).
  2-Oxosuccinamate => Oxaloacetate. 2-Oxosuccinamate + H2O <=> Oxaloacetate + Ammonia (R00348, EC 3.5.1.3). Catalysed by omega-amidase: nit2.
  L-Aspartate <=> Oxaloacetate. L-Aspartate + 2-Oxoglutarate <=> Oxaloacetate + L-Glutamate (R00355, EC 2.6.1.1). Catalysed by aspartate aminotransferase, cytoplasmic: got1 (119214194), 119218019, got1l1 (119224573); aspartate aminotransferase, mitochondrial: 119229772.
  L-Aspartate => Oxaloacetate. L-Aspartate + H2O + Oxygen <=> Oxaloacetate + Ammonia + Hydrogen peroxide (R00357, EC 1.4.3.2). Catalysed by L-amino-acid oxidase: il4i1 (119209117), 119222932.
  D-Aspartate => Oxaloacetate. D-Aspartate + H2O + Oxygen <=> Oxaloacetate + Ammonia + Hydrogen peroxide (R00359, EC 1.4.3.1). Catalysed by D-aspartate oxidase: ddo (119228111).
  L-Asparagine => L-Aspartate. L-Asparagine + H2O <=> L-Aspartate + Ammonia (R00485, EC 3.5.1.1). Catalysed by L-asparaginase / beta-aspartyl-peptidase: asrgl1 (119213945), si:dkey-103j14.5 (119214087).
  L-Aspartate => N-Acetyl-L-aspartate. Acetyl-CoA + L-Aspartate <=> CoA + N-Acetyl-L-aspartate (R00487, EC 2.3.1.17). Catalysed by aspartate N-acetyltransferase: 119217619, aspnat (119223484).
  N-Acetyl-L-aspartate => L-Aspartate. N-Acetyl-L-aspartate + H2O <=> Acetate + L-Aspartate (R00488, EC 3.5.1.15). Catalysed by aspartoacylase: aspa (119214948).
  L-Aspartate => N6-(1,2-Dicarboxyethyl)-AMP. GTP + IMP + L-Aspartate <=> GDP + Orthophosphate + N6-(1,2-Dicarboxyethyl)-AMP (R01135, EC 6.3.4.4). Catalysed by adenylosuccinate synthase: adss2 (119213845), adss2l (119215702), adss1 (119227486).
  N6-(1,2-Dicarboxyethyl)-AMP => Fumarate. N6-(1,2-Dicarboxyethyl)-AMP <=> Fumarate + AMP (R01083, EC 4.3.2.2). Catalysed by adenylosuccinate lyase: adsl (119220219).
  L-Aspartate => N-Carbamoyl-L-aspartate. Carbamoyl phosphate + L-Aspartate <=> Orthophosphate + N-Carbamoyl-L-aspartate (R01397, EC 2.1.3.2). Catalysed by carbamoyl-phosphate synthase / aspartate carbamoyltransferase / dihydroorotase: cad.
  L-Aspartate => N-(L-Arginino)succinate. ATP + L-Citrulline + L-Aspartate <=> AMP + Diphosphate + N-(L-Arginino)succinate (R01954, EC 6.3.4.5). Catalysed by argininosuccinate synthase: ass1 (119226875).
  N-(L-Arginino)succinate => Fumarate. N-(L-Arginino)succinate <=> Fumarate + L-Arginine (R01086, EC 4.3.2.1). Catalysed by argininosuccinate lyase: asl (119215849).
  N-Acetyl-L-aspartate => N-Acetylaspartylglutamate. ATP + N-Acetyl-L-aspartate + L-Glutamate <=> ADP + Orthophosphate + N-Acetylaspartylglutamate (R10678, EC 6.3.2.41). Catalysed by beta-citrylglutamate/N-acetylaspartylglutamate synthase: 119205701, rimkla.

Name of this pathway: Alanine, aspartate and glutamate metabolism - Pungitius pungitius (ninespine stickleback)
KEGG pathway ppug00250
Class: Metabolism > Amino acid metabolism

## Modules complete in this genome
  GABA (gamma-Aminobutyrate) shunt (M00027)
